# Linoleic acid metabolism - Pectobacterium polaris
KEGG pathway ppoa00591
Organism: Pectobacterium polaris (Prokaryotes > Bacteria > Enterobacteria > Pectobacterium)
Projected from a reference pathway through KEGG orthologs, so not all of it need apply to this organism.
Only part of this genome's gene assignments is listed here.
Class: Metabolism > Lipid metabolism

[Reactions]
* Phosphatidylcholine => Linoleate. Phosphatidylcholine + H2O <=> 1-Acyl-sn-glycero-3-phosphocholine + Linoleate (R07064, EC 3.1.1.4). Catalysed by phospholipase A1/A2: BJK05_14835.
* Linoleate => (6Z,9Z,12Z)-Octadecatrienoic acid. Linoleate + 2 Reduced ferredoxin + Oxygen + 2 H+ <=> (6Z,9Z,12Z)-Octadecatrienoic acid + 2 Oxidized ferredoxin + 2 H2O (R07063, EC 1.14.19.46). Catalysed by sn-1 linoleoyl-lipid 6-desaturase: BJK05_17125, BJK05_17130.
